Upstream protein: Prkcd
Organism: Rattus norvegicus (translated from human by orthology)
Modification: phosphorylation
Evidence: text mining, prediction, high-throughput screens or automatic expansion of pathway diagrams; not curated as such by hand; the effect may be indirect

Proteins and sites reported downstream:
1. Bcl9l: Ser861 [Sparser; PMID 32245944]
2. Camkk1: Thr108 [PhosphoNetworks]
3. Cdk9: Thr186 [PhosphoNetworks]
4. Cdkn1a: Ser146 [REACH, Sparser; PMID 22216119]
5. Gja1: Ser368 [REACH; PMID 20338032]
6. Grin2b: Ser1303 [REACH; PMID 29422059]
7. Hnrnpk: Ser379 [PhosphoNetworks]
8. Irs1: Ser24 [REACH; PMID 16970908]; Ser324 [PhosphoNetworks]; Ser1099 [PhosphoNetworks]; Ser1215 [PhosphoNetworks]; Ser1216 [PhosphoNetworks]
9. Krt8: Ser34 [PhosphoNetworks]; Ser456 [PhosphoNetworks]
10. Limk2: Thr484 [PhosphoNetworks]
11. Map2k1: Ser218 [NCI-PID; PMID 10330161]; Ser222 [NCI-PID; PMID 10330161]
12. Nos3: Ser1178 [NCI-PID; PMID 17210830]
13. Pebp1: Ser51 [PhosphoNetworks]
14. Prkca: Thr638 [Reactome]; Ser657 [Reactome]
15. Prkcb: Thr642 [Reactome]; Ser661 [Reactome]
16. Prkcd: Tyr311 [REACH; PMID 27379421, 28256037]; Ser504 [PhosphoNetworks]; Ser662 [Reactome]
17. Prkce: Thr710 [Reactome]; Ser729 [Reactome]
18. Prkcz: Thr560 [Reactome]
19. Prkd1: Ser203 [PhosphoNetworks]; Ser916 [PhosphoNetworks]
20. Rela: Ser535 [Sparser; PMID 28266558]
21. Rps6: Ser240 [PhosphoNetworks]
22. Rps6kb1: Thr389 [REACH; PMID 21240464]; Thr412 [REACH; PMID 21240464]
23. Src: Tyr419 [REACH; PMID 26700818]
24. Stat3: Tyr705 [NCI-PID, Sparser; PMID 10446219, 11335711, 12361954, 12754505, 12754506, 12754507, 15677447, 27036017, 7537214, 7678052, 8140422, 8164674, 8272872, 8626374, 8662591, 9880505]
25. Tbxa2r: Ser331 [NCI-PID; PMID 11516166, 14530262, 17466390, 9560198, 9915793]